Cobalamin transport and metabolism - Sphingomonas alpina
KEGG pathway spap04980
Organism: Sphingomonas alpina (Prokaryotes > Bacteria > Alphaproteobacteria > Sphingomonas)
Derived from the reference map by orthology, which does not show that the pathway is active here.
Class: Organismal Systems > Digestive system

Interactions and regulation (reference wiring, genes placed by orthology)
- H3Z74_19925 [MMAB] activates Cob(II)alamin by binding.
- Cobamide coenzyme activates scpA.

Genes
- H3Z74_19925: cob(I)yrinic acid a,c-diamide adenosyltransferase [K00798; EC 2.5.1.17]
- scpA (H3Z74_14070): methylmalonyl-CoA mutase [K01847; EC 5.4.99.2]
- metH (H3Z74_11475): methionine synthase [K00548; EC 2.1.1.13]
- H3Z74_11480: homocysteine S-methyltransferase family protein [K00548; EC 2.1.1.13]
